UDP-alpha-D-glucuronate biosynthesis in Mariniphaga sediminis

Class: Nucleotide-sugar biosynthesis. Proteins placed by automatic annotation (unreviewed entries).

Sub-pathway: UDP-alpha-D-glucuronate from UDP-alpha-D-glucose
Step 1 of 1: UDP-glucose 6-dehydrogenase (EC 1.1.1.22). Genes: D1164_15110 (A0A399CYL4)
  UDP-alpha-D-glucose + 2 NAD(+) + H2O = UDP-alpha-D-glucuronate + 2 NADH + 3 H(+) [RHEA:23596]
